Pathway: Histidine metabolism - Candidatus Portiera aleyrodidarum BT-B-HRs
KEGG pathway ply00340
Organism: Candidatus Portiera aleyrodidarum BT-B-HRs (Prokaryotes > Bacteria > other Gammaproteobacteria > Portiera)
The steps and any description are KEGG's general ones. This genome's genes are matched to them by orthology.
Class: Metabolism > Amino acid metabolism

## Histidine biosynthesis, PRPP => histidine (module M00026, partly present)
Step 1: 5-Phospho-alpha-D-ribose 1-diphosphate <=> 1-(5-Phospho-D-ribosyl)-ATP. 1-(5-Phospho-D-ribosyl)-ATP + Diphosphate <=> ATP + 5-Phospho-alpha-D-ribose 1-diphosphate (R01071, EC 2.4.2.17). Catalysed by ATP phosphoribosyltransferase: C530_257; ATP phosphoribosyltransferase regulatory subunit: C530_047.
Step 2: 1-(5-Phospho-D-ribosyl)-ATP => Phosphoribosyl-AMP. 1-(5-Phospho-D-ribosyl)-ATP + H2O <=> Phosphoribosyl-AMP + Diphosphate (R04035, EC 3.6.1.31). Catalysed by phosphoribosyl-ATP pyrophosphohydrolase: C530_163.
Step 3: Phosphoribosyl-AMP => 5-(5-Phospho-D-ribosylaminoformimino)-1-(5-phosphoribosyl)-imidazole-4-carboxamide. Phosphoribosyl-AMP + H2O <=> 5-(5-Phospho-D-ribosylaminoformimino)-1-(5-phosphoribosyl)-imidazole-4-carboxamide (R04037, EC 3.5.4.19). Catalysed by phosphoribosyl-AMP cyclohydrolase: C530_135.
Step 4: 5-(5-Phospho-D-ribosylaminoformimino)-1-(5-phosphoribosyl)-imidazole-4-carboxamide <=> N-(5'-Phospho-D-1'-ribulosylformimino)-5-amino-1-(5''-phospho-D-ribosyl)-4-imidazolecarboxamide (R04640, EC 5.3.1.16). Catalysed by phosphoribosylformimino-5-aminoimidazole carboxamide ribotide isomerase: C530_266.
Step 5: N-(5'-Phospho-D-1'-ribulosylformimino)-5-amino-1-(5''-phospho-D-ribosyl)-4-imidazolecarboxamide => D-erythro-1-(Imidazol-4-yl)glycerol 3-phosphate. N-(5'-Phospho-D-1'-ribulosylformimino)-5-amino-1-(5''-phospho-D-ribosyl)-4-imidazolecarboxamide + L-Glutamine <=> D-erythro-1-(Imidazol-4-yl)glycerol 3-phosphate + 1-(5'-Phosphoribosyl)-5-amino-4-imidazolecarboxamide + L-Glutamate (R04558, EC 4.3.2.10). Catalysed by imidazole glycerol-phosphate synthase subunit HisF: C530_265; imidazole glycerol-phosphate synthase subunit HisH: C530_267.
Step 6: D-erythro-1-(Imidazol-4-yl)glycerol 3-phosphate => 3-(Imidazol-4-yl)-2-oxopropyl phosphate. D-erythro-1-(Imidazol-4-yl)glycerol 3-phosphate <=> 3-(Imidazol-4-yl)-2-oxopropyl phosphate + H2O (R03457, EC 4.2.1.19). Catalysed by imidazoleglycerol-phosphate dehydratase: C530_268.
Step 7: 3-(Imidazol-4-yl)-2-oxopropyl phosphate <=> L-Histidinol phosphate. L-Histidinol phosphate + 2-Oxoglutarate <=> 3-(Imidazol-4-yl)-2-oxopropyl phosphate + L-Glutamate (R03243, EC 2.6.1.9). Catalysed by histidinol-phosphate aminotransferase: C530_264.
Step 8: L-Histidinol phosphate => L-Histidinol. Reaction R03013. No gene is listed for this step.
Step 9: L-Histidinol => L-Histidinal. Reaction R03012. No gene is listed for this step.
Step 10: L-Histidinal => L-Histidine. Reaction R01163. No gene is listed for this step.
